Organism: Lupinus albus
Source: MapMan bin assignment (PLAZA 5.0)

Genes assigned to this bin (6):
Lalb_Chr05g0222791 Lalb_Chr05g0224661 Lalb_Chr09g0332981 Lalb_Chr16g0390091 Lalb_Chr21g0307511 Lalb_Chr23g0267911

MapMan bin: Protein homeostasis > proteolysis > metallopeptidase activities > aminopeptidase activities > M1-class neutral/aromatic-hydroxyl amino acid aminopeptidase
Identifier: 19.4.5.6.5
Parent bin: Protein homeostasis > proteolysis > metallopeptidase activities > aminopeptidase activities
